# Protein biosynthesis > organelle machinery > mitochondrial ribosome > small ribosomal subunit proteome > component mtRPS21 or psRPS21

Organism: Sorghum bicolor
Source: MapMan bin assignment (PLAZA 5.0)

Genes assigned to this bin (3):
- LOC8074048 (uncharacterized LOC8074048)
- LOC8079435 (30S ribosomal protein S21, chloroplastic)
- LOC8066124 (30S ribosomal protein S21, chloroplastic)

Identifier: 17.7.1.2.18
Parent bin: Protein biosynthesis > organelle machinery > mitochondrial ribosome > small ribosomal subunit proteome
